One subsystem of AGORA2 Escherichia coli ERR2221214, a genome-scale metabolic model of Escherichia coli ERR2221214, version 2.01: 3 reactions.

- Cholate + NAD+ <=> 3alpha,12alpha-Dihydroxy-7-oxo-5beta-cholanate + H+ + NADH in the cytosol. 7-alpha-hydroxysteroid dehydrogenase, no gene assigned.
- Cholate [periplasm] + NAD+ [cytosol] <=> 3alpha,12alpha-Dihydroxy-7-oxo-5beta-cholanate [periplasm] + H+ [cytosol] + NADH [cytosol]. 7-alpha hydroxysteroid dehydrogenase, NAD+ dependent, cholate specific, periplasmatic, no gene assigned.
- chenodeoxycholate [periplasm] + NAD+ [cytosol] <=> 7-Dehydrochenodeoxycholate [periplasm] + H+ [cytosol] + NADH [cytosol]. 7-alpha hydroxysteroid dehydrogenase, NAD+ dependent, chenodeoxycholate specific, periplasmatic, no gene assigned.

Subsystem: Bile acid metabolism